MapMan bin: Phytohormone action > abscisic acid > biosynthesis > xanthoxin oxidase (ABA2)
Species: Citrus clementina
Database: MapMan bin assignment (PLAZA 5.0)
Identifier: 11.1.1.5
Parent bin: Phytohormone action > abscisic acid > biosynthesis

Genes assigned to this bin (1):
- LOC18038883 (xanthoxin dehydrogenase)
